Organism: Brevibacillus centrosporus. Proteins placed by automatic annotation (unreviewed entries).

Member: cytochrome-c oxidase (EC 7.1.1.9). Genes: SAMN05518846_11567 (A0A1I4AGY2)
  4 Fe(II)-[cytochrome c] + O2 + 8 H(+)(in) = 4 Fe(III)-[cytochrome c] + 2 H2O + 4 H(+)(out) [RHEA:11436]

Pathway: oxidative phosphorylation (energy metabolism) in Brevibacillus centrosporus.
